# DNA replication - Luteimonas sp. JM171
KEGG pathway luj03030
Organism: Luteimonas sp. JM171 (Prokaryotes > Bacteria > other Gammaproteobacteria > Luteimonas)
The steps and any description are KEGG's general ones. This genome's genes are matched to them by orthology.
Only part of this genome's gene assignments is listed here.
Class: Genetic Information Processing > Replication and repair

Genes:
- BGP89_12765: replicative DNA helicase [K02314; EC 5.6.2.3]
- BGP89_13780: DNA polymerase III subunit alpha [K02337; EC 2.7.7.7]
- BGP89_02140: DNA polymerase III subunit chi [K02339; EC 2.7.7.7]
- BGP89_09445: DNA polymerase III subunit delta [K02340; EC 2.7.7.7]
- BGP89_13805: DNA polymerase III subunit epsilon [K02342; EC 2.7.7.7]
